Csa03g060290 targets
Camelina sativa, PlantRegMap

Method: promoter motif matches that lie in conserved elements or pass the FunTFBS conservation filter

Targets with a functional binding site (FunTFBS) (15):
Csa01g007430, Csa01g016170, Csa02g032120, Csa04g018490, Csa04g063350, Csa09g041070, Csa09g070500, Csa10g039800, Csa10g040490, Csa11g032930, Csa11g044930, Csa12g069680, Csa18g026530, Csa18g034280, Csa20g039390
